Lipid metabolism > fatty acid biosynthesis > plastidial fatty acid synthase (ptFAS) system > ketoacyl-ACP synthase (ptKAS) activities
Oryza sativa ssp. indica, MapMan bin assignment (PLAZA 5.0)

Identifier: 5.1.4.2
Parent bin: Lipid metabolism > fatty acid biosynthesis > plastidial fatty acid synthase (ptFAS) system
Child terms with annotated genes: Lipid metabolism > fatty acid biosynthesis > plastidial fatty acid synthase (ptFAS) system > ketoacyl-ACP synthase (ptKAS) activities > ketoacyl-ACP synthase I (2); Lipid metabolism > fatty acid biosynthesis > plastidial fatty acid synthase (ptFAS) system > ketoacyl-ACP synthase (ptKAS) activities > ketoacyl-ACP synthase II (2); Lipid metabolism > fatty acid biosynthesis > plastidial fatty acid synthase (ptFAS) system > ketoacyl-ACP synthase (ptKAS) activities > ketoacyl-ACP synthase III (1)

Lipid metabolism > fatty acid biosynthesis > plastidial fatty acid synthase (ptFAS) system > ketoacyl-ACP synthase (ptKAS) activities > ketoacyl-ACP synthase I (2):
OsR498G0408651600.01, OsR498G0611780800.01

Lipid metabolism > fatty acid biosynthesis > plastidial fatty acid synthase (ptFAS) system > ketoacyl-ACP synthase (ptKAS) activities > ketoacyl-ACP synthase II (2):
OsR498G0714755000.01, OsR498G0306136700.01

Lipid metabolism > fatty acid biosynthesis > plastidial fatty acid synthase (ptFAS) system > ketoacyl-ACP synthase (ptKAS) activities > ketoacyl-ACP synthase III (1):
OsR498G0409364100.01
